Molybdopterin biosynthesis in Ramlibacter montanisoli

Class: Cofactor biosynthesis. Proteins placed by automatic annotation (unreviewed entries).

Member: molybdopterin synthase (EC 2.8.1.12). Genes: moaE (HK415_05315, A0A849KCJ4)
  2 [molybdopterin-synthase sulfur-carrier protein]-C-terminal-Gly-aminoethanethioate + cyclic pyranopterin phosphate + H2O = molybdopterin + 2 [molybdopterin-synthase sulfur-carrier protein]-C-terminal Gly-Gly + 2 H(+) [RHEA:26333]
Member: molybdopterin adenylyltransferase (EC 2.7.7.75). Genes: mog (HK415_02860, A0A849K9Z9)
  molybdopterin + ATP + H(+) = adenylyl-molybdopterin + diphosphate [RHEA:31331]
Member: molybdopterin molybdotransferase (EC 2.10.1.1). Genes: HK415_08745 (A0A849K9Y4), HK415_05305 (A0A849KES9)
  adenylyl-molybdopterin + molybdate = Mo-molybdopterin + AMP + H(+) [RHEA:35047]
Member: GTP 3',8-cyclase (EC 4.1.99.22). Genes: moaA (HK415_08735, A0A849K455)
  GTP + AH2 + S-adenosyl-L-methionine = (8S)-3',8-cyclo-7,8-dihydroguanosine 5'-triphosphate + 5'-deoxyadenosine + L-methionine + A + H(+) [RHEA:49576]
Member: cyclic pyranopterin monophosphate synthase (EC 4.6.1.17). Genes: moaC (HK415_19530, A0A849KLS6)
  (8S)-3',8-cyclo-7,8-dihydroguanosine 5'-triphosphate = cyclic pyranopterin phosphate + diphosphate [RHEA:49580]
